Type X secretion system in Teredinibacter turnerae T7901

Genome GCF_000023025.1 (Gammaproteobacteria); 1 of 6 orthologous groups present.

- ZliS, Type X secretion system component, combines lysozyme-like N-acetylmuramidase GH108 and peptidoglycan hydrolase domains (COG3926): TERTU_RS17715 (WP_015820777.1, 177 aa)
Not found in this genome: ChiW (COG6077), ChiX (COG6078), ChiY (COG6079), ChiZ (COG6080), LydA (COG6081)
